L-lysine degradation via saccharopine pathway in Pseudooceanicola albus

Class: Amino-acid degradation. Proteins placed by automatic annotation (unreviewed entries).

Sub-pathway: glutaryl-CoA from L-lysine
Step 6 of 6: dihydrolipoyllysine-residue succinyltransferase (EC 2.3.1.61). Genes: odhB (GR170_10110, A0A6L7G4A3)
  N(6)-[(R)-dihydrolipoyl]-L-lysyl-[protein] + succinyl-CoA = N(6)-[(R)-S(8)-succinyldihydrolipoyl]-L-lysyl-[protein] + CoA [RHEA:15213]
